A KEGG organism pathway
Organism: Cotesia typhae (Eukaryotes > Animals > Insects > Hymenoptera)
Genes are placed on KEGG's reference pathway by orthology. The organism may not use every step.
Only part of this genome's gene assignments is listed here.

Reaction sequence 1:
1) D-Galactose <=> alpha-D-Galactose (R10619, EC 5.1.3.3). Catalysed by aldose 1-epimerase: 141526396.
2) alpha-D-Galactose => alpha-D-Galactose 1-phosphate. ATP + alpha-D-Galactose <=> ADP + alpha-D-Galactose 1-phosphate (R01092, EC 2.7.1.6). Catalysed by galactokinase: 141523864.
3) alpha-D-Galactose 1-phosphate + UDP-glucose <=> UDP-alpha-D-galactose + D-Glucose 1-phosphate. UDP-glucose + alpha-D-Galactose 1-phosphate <=> D-Glucose 1-phosphate + UDP-alpha-D-galactose (R00955, EC 2.7.7.12). Catalysed by UDPglucose--hexose-1-phosphate uridylyltransferase: Galt (141524753).
4) UDP-alpha-D-galactose <=> UDP-glucose. UDP-glucose <=> UDP-alpha-D-galactose (R00291, EC 5.1.3.2). Catalysed by UDP-glucose 4-epimerase: 141529977, 141533766.

Further reactions:
  D-Galactose <=> Galactitol. D-Galactose + NADH + H+ <=> Galactitol + NAD+ (R01093, EC 1.1.1.21). Catalysed by aldehyde reductase: 141528864, 141528865.
  D-Tagatose 6-phosphate <=> D-Tagatose 1,6-bisphosphate. D-Tagatose 6-phosphate + ATP <=> D-Tagatose 1,6-bisphosphate + ADP (R03236, EC 2.7.1.11). Catalysed by 6-phosphofructokinase 1: Pfk (141525081).
  D-Tagatose 6-phosphate <=> D-Tagatose 1,6-bisphosphate. CTP + D-Tagatose 6-phosphate <=> CDP + D-Tagatose 1,6-bisphosphate (R03237, EC 2.7.1.11). Catalysed by 6-phosphofructokinase 1: Pfk.
  D-Tagatose 6-phosphate <=> D-Tagatose 1,6-bisphosphate. UTP + D-Tagatose 6-phosphate <=> UDP + D-Tagatose 1,6-bisphosphate (R03238, EC 2.7.1.11). Catalysed by 6-phosphofructokinase 1: Pfk.
  D-Tagatose 6-phosphate <=> D-Tagatose 1,6-bisphosphate. ITP + D-Tagatose 6-phosphate <=> IDP + D-Tagatose 1,6-bisphosphate (R03239, EC 2.7.1.11). Catalysed by 6-phosphofructokinase 1: Pfk.
  D-Galactose <=> Galactitol. D-Galactose + NADPH + H+ <=> Galactitol + NADP+ (R01095, EC 1.1.1.21). Catalysed by aldehyde reductase: 141528864, 141528865.
  Lactose => alpha-D-Glucose + D-Galactose. Lactose + H2O <=> alpha-D-Glucose + D-Galactose (R01678, EC 3.2.1.23). Catalysed by beta-galactosidase: 141527243.
  alpha-D-Glucose <=> alpha-D-Glucose 6-phosphate. ATP + alpha-D-Glucose <=> ADP + alpha-D-Glucose 6-phosphate (R01786, EC 2.7.1.1). Catalysed by hexokinase: 141530643, Hex-a (141533410).
  Sucrose => D-Glucose + D-Fructose. Sucrose + H2O <=> D-Fructose + D-Glucose (R00801, EC 3.2.1.20). Catalysed by alpha-glucosidase: 141537367; lysosomal alpha-glucosidase: 141535597.
  D-Glucose 1-phosphate <=> UDP-glucose. UTP + D-Glucose 1-phosphate <=> Diphosphate + UDP-glucose (R00289, EC 2.7.7.9). Catalysed by UTP--glucose-1-phosphate uridylyltransferase: Ugp (141529877).
  D-Glucose 1-phosphate <=> alpha-D-Glucose 6-phosphate (R00959, EC 5.4.2.2). Catalysed by phosphoglucomutase / phosphopentomutase: Pgm2a (141538373).

This pathway is Galactose metabolism - Cotesia typhae.
KEGG pathway ctyp00052
Class: Metabolism > Carbohydrate metabolism

Modules complete in this genome:
  Galactose degradation, Leloir pathway, galactose => alpha-D-glucose-1P (M00632)
  UDP-Gal biosynthesis, Gal => UDP-Gal (M00554)
